Organism: Solanum lycopersicum
Source: MapMan bin assignment (MapMan store resource 539)

Genes assigned to this bin (1):
- LOC101257594 (probable DNA helicase MCM8)

MapMan bin: Cell division > DNA replication > initiation > MCM8-9 auxiliary complex > component MCM8
Identifier: 13.1.2.2.1
Parent bin: Cell division > DNA replication > initiation > MCM8-9 auxiliary complex
